Complex: Predicted complex ATAD5-CDC6-CHTF18-CHTF8 and others
Organism: Homo sapiens
Complex Portal accession: CPX-14271

Components:
RAD17 (Cell cycle checkpoint protein RAD17, UniProt O75943)
RB1 (Retinoblastoma-associated protein, UniProt P06400)
CHTF8 (Chromosome transmission fidelity protein 8 homolog, UniProt P0CG13)
RFC4 (Replication factor C subunit 4, UniProt P35249)
RFC2 (Replication factor C subunit 2, UniProt P35250)
RFC5 (Replication factor C subunit 5, UniProt P40937)
RFC3 (Replication factor C subunit 3, UniProt P40938)
CHTF18 (Chromosome transmission fidelity protein 18 homolog, UniProt Q8WVB6)
ATAD5 (ATPase family AAA domain-containing protein 5, UniProt Q96QE3)
CDC6 (DNA replication factor CDC6, UniProt Q99741)
DSCC1 (Sister chromatid cohesion protein DCC1, UniProt Q9BVC3)

hu.MAP: huMAP3_08879.1
Evidence: machine learning method evidence used in automatic assertion (ECO:0008004)